L-histidine biosynthesis in Anaerocolumna xylanovorans DSM 12503

Class: Amino-acid biosynthesis. Proteins placed by automatic annotation (unreviewed entries).

Sub-pathway: L-histidine from 5-phospho-alpha-D-ribose 1-diphosphate
Step 1 of 9: ATP phosphoribosyltransferase (EC 2.4.2.17). Genes: hisG (SAMN02745217_02423, A0A1M7YAZ5)
  1-(5-phospho-beta-D-ribosyl)-ATP + diphosphate = 5-phospho-alpha-D-ribose 1-diphosphate + ATP [RHEA:18473]
Step 3 of 9: phosphoribosyl-AMP cyclohydrolase (EC 3.5.4.19); phosphoribosyl-ATP diphosphatase (EC 3.6.1.31). Genes: hisI (SAMN02745217_02420, A0A1M7YAW9)
  1-(5-phospho-beta-D-ribosyl)-5'-AMP + H2O = 1-(5-phospho-beta-D-ribosyl)-5-[(5-phospho-beta-D-ribosylamino)methylideneamino]imidazole-4-carboxamide [RHEA:20049]
  1-(5-phospho-beta-D-ribosyl)-ATP + H2O = 1-(5-phospho-beta-D-ribosyl)-5'-AMP + diphosphate + H(+) [RHEA:22828]
Step 5 of 9: imidazole glycerol-phosphate synthase (EC 4.3.2.10). Genes: hisF (SAMN02745217_02733, A0A1M7YCL3)
  5-[(5-phospho-1-deoxy-D-ribulos-1-ylimino)methylamino]-1-(5-phospho-beta-D-ribosyl)imidazole-4-carboxamide + L-glutamine = D-erythro-1-(imidazol-4-yl)glycerol 3-phosphate + 5-amino-1-(5-phospho-beta-D-ribosyl)imidazole-4-carboxamide + L-glutamate + H(+) [RHEA:24793]
Step 5 of 9: imidazole glycerol-phosphate synthase (EC 4.3.2.10); glutaminase (EC 3.5.1.2). Genes: hisH (SAMN02745217_02734, A0A1M7YCZ1)
  5-[(5-phospho-1-deoxy-D-ribulos-1-ylimino)methylamino]-1-(5-phospho-beta-D-ribosyl)imidazole-4-carboxamide + L-glutamine = D-erythro-1-(imidazol-4-yl)glycerol 3-phosphate + 5-amino-1-(5-phospho-beta-D-ribosyl)imidazole-4-carboxamide + L-glutamate + H(+) [RHEA:24793]
  L-glutamine + H2O = L-glutamate + NH4(+) [RHEA:15889]
Step 6 of 9: imidazoleglycerol-phosphate dehydratase (EC 4.2.1.19). Genes: hisB (SAMN02745217_02421, A0A1M7YAX4)
  D-erythro-1-(imidazol-4-yl)glycerol 3-phosphate = 3-(imidazol-4-yl)-2-oxopropyl phosphate + H2O [RHEA:11040]
Step 7 of 9: histidinol-phosphate transaminase (EC 2.6.1.9). Genes: hisC (SAMN02745217_00176, A0A1M7XWY6), hisC (SAMN02745217_03524, A0A1M7YHK3)
  L-histidinol phosphate + 2-oxoglutarate = 3-(imidazol-4-yl)-2-oxopropyl phosphate + L-glutamate [RHEA:23744]
Step 8 of 9: histidinol-phosphatase (EC 3.1.3.15). Genes: SAMN02745217_04197 (A0A1M7YLW4)
  L-histidinol phosphate + H2O = L-histidinol + phosphate [RHEA:14465]
Step 9 of 9: histidinol dehydrogenase (EC 1.1.1.23). Genes: hisD (SAMN02745217_02422, A0A1M7YAZ0)
  L-histidinol + 2 NAD(+) + H2O = L-histidine + 2 NADH + 3 H(+) [RHEA:20641]

Not placed at a step:
Other members. Genes: hisZ (SAMN02745217_02424, A0A1M7YAV9)
